Protein homeostasis > ubiquitin-proteasome system > ubiquitin-fold protein conjugation > ubiquitin conjugation (ubiquitylation) > ubiquitin-ligase E3 activities > RING-domain E3 ligase activities > RING-HC-class E3 ligase
Malus domestica, MapMan bin assignment (PLAZA 5.0)

Identifier: 19.2.2.1.4.3.2
Parent bin: Protein homeostasis > ubiquitin-proteasome system > ubiquitin-fold protein conjugation > ubiquitin conjugation (ubiquitylation) > ubiquitin-ligase E3 activities > RING-domain E3 ligase activities

Genes assigned to this bin (66):
- MD16G1064000
- MD03G1270200
- MD02G1318800
- MD15G1389000
- MD03G1096100
- MD05G1239600
- MD08G1036700
- MD09G1182600
- MD03G1071600
- MD13G1065500
- MD11G1075300
- MD14G1164300
- MD13G1104400
- MD17G1056500
- MD05G1314700
- MD10G1082500
- MD00G1096000
- MD09G1061100
- MD12G1165500
- MD14G1024200
- MD16G1219900
- MD05G1072100
- MD06G1157700
- MD16G1107800
- MD03G1226000
- MD17G1241200
- MD13G1108200
- MD11G1110600
- MD13G1214800
- MD00G1085900
- MD07G1098900
- MD10G1217900
- MD07G1266000
- MD11G1245000
- MD04G1151400
- MD10G1296100
- MD10G1082400
- MD08G1205100
- MD14G1168200
- MD02G1155200
- MD09G1248700
- MD05G1313600
- MD00G1165600
- MD01G1198300
- MD07G1002400
- MD04G1126800
- MD14G1055900
- MD16G1262900
- MD16G1104500
- MD02G1218200
- MD11G1291000
- MD09G1021400
- MD13G1107900
- MD12G1078200
- MD16G1282700
- MD02G1089500
- MD11G1291200
- MD06G1162400
- MD05G1075400
- MD17G1021400
- MD15G1388900
- MD12G1055900
- MD09G1182700
- MD13G1108100
- MD09G1182800
- MD16G1108200
